# Fatty acid degradation - Rhizobium indicum
KEGG pathway rii00071
Organism: Rhizobium indicum (Prokaryotes > Bacteria > Alphaproteobacteria > Rhizobium)
Derived from the reference map by orthology, which does not show that the pathway is active here.
Class: Metabolism > Lipid metabolism

beta-Oxidation (module M00087, partly present)
1. Palmitoyl-CoA => trans-Hexadec-2-enoyl-CoA. Palmitoyl-CoA + FAD <=> trans-Hexadec-2-enoyl-CoA + FADH2 (R01279, EC 1.3.8.7). Catalysed by acyl-CoA dehydrogenase: FFM53_014015, FFM53_035775.
2. trans-Hexadec-2-enoyl-CoA <=> (S)-3-Hydroxyhexadecanoyl-CoA. (S)-3-Hydroxyhexadecanoyl-CoA <=> trans-Hexadec-2-enoyl-CoA + H2O (R04738, EC 4.2.1.17). Catalysed by enoyl-CoA hydratase: FFM53_011400; 3-hydroxyacyl-CoA dehydrogenase / enoyl-CoA hydratase / 3-hydroxybutyryl-CoA epimerase: FFM53_010235.
3. (S)-3-Hydroxyhexadecanoyl-CoA <=> 3-Oxopalmitoyl-CoA. (S)-3-Hydroxyhexadecanoyl-CoA + NAD+ <=> 3-Oxopalmitoyl-CoA + NADH + H+ (R04737, EC 1.1.1.35). Catalysed by 3-hydroxyacyl-CoA dehydrogenase / enoyl-CoA hydratase / 3-hydroxybutyryl-CoA epimerase: FFM53_010235.
4. 3-Oxopalmitoyl-CoA <=> Tetradecanoyl-CoA + Acetyl-CoA. Reaction R03991. No gene is listed for this step.
5. Tetradecanoyl-CoA => trans-Tetradec-2-enoyl-CoA. Tetradecanoyl-CoA + FAD <=> trans-Tetradec-2-enoyl-CoA + FADH2 (R03990, EC 1.3.8.7). Catalysed by acyl-CoA dehydrogenase: FFM53_014015, FFM53_035775.
6. trans-Tetradec-2-enoyl-CoA <=> (S)-3-Hydroxytetradecanoyl-CoA. (S)-3-Hydroxytetradecanoyl-CoA <=> trans-Tetradec-2-enoyl-CoA + H2O (R04740, EC 4.2.1.17). Catalysed by enoyl-CoA hydratase: FFM53_011400; 3-hydroxyacyl-CoA dehydrogenase / enoyl-CoA hydratase / 3-hydroxybutyryl-CoA epimerase: FFM53_010235.
7. (S)-3-Hydroxytetradecanoyl-CoA <=> 3-Oxotetradecanoyl-CoA. (S)-3-Hydroxytetradecanoyl-CoA + NAD+ <=> 3-Oxotetradecanoyl-CoA + NADH (R04739, EC 1.1.1.35). Catalysed by 3-hydroxyacyl-CoA dehydrogenase / enoyl-CoA hydratase / 3-hydroxybutyryl-CoA epimerase: FFM53_010235.
8. 3-Oxotetradecanoyl-CoA <=> Lauroyl-CoA + Acetyl-CoA. Reaction R03858. No gene is listed for this step.
9. Lauroyl-CoA => 2-trans-Dodecenoyl-CoA. Lauroyl-CoA + FAD <=> 2-trans-Dodecenoyl-CoA + FADH2 (R03857, EC 1.3.8.7). Catalysed by acyl-CoA dehydrogenase: FFM53_014015, FFM53_035775.
10. 2-trans-Dodecenoyl-CoA <=> (S)-3-Hydroxydodecanoyl-CoA. (S)-3-Hydroxydodecanoyl-CoA <=> 2-trans-Dodecenoyl-CoA + H2O (R04170, EC 4.2.1.17). Catalysed by enoyl-CoA hydratase: FFM53_011400; 3-hydroxyacyl-CoA dehydrogenase / enoyl-CoA hydratase / 3-hydroxybutyryl-CoA epimerase: FFM53_010235.
11. (S)-3-Hydroxydodecanoyl-CoA <=> 3-Oxododecanoyl-CoA. (S)-3-Hydroxydodecanoyl-CoA + NAD+ <=> 3-Oxododecanoyl-CoA + NADH + H+ (R04741, EC 1.1.1.35). Catalysed by 3-hydroxyacyl-CoA dehydrogenase / enoyl-CoA hydratase / 3-hydroxybutyryl-CoA epimerase: FFM53_010235.
12. 3-Oxododecanoyl-CoA <=> Decanoyl-CoA + Acetyl-CoA. Reaction R04742. No gene is listed for this step.
13. Decanoyl-CoA => trans-Dec-2-enoyl-CoA. Decanoyl-CoA + FAD <=> trans-Dec-2-enoyl-CoA + FADH2 (R04754, EC 1.3.8.7). Catalysed by acyl-CoA dehydrogenase: FFM53_014015, FFM53_035775.
14. trans-Dec-2-enoyl-CoA <=> (S)-Hydroxydecanoyl-CoA. (S)-Hydroxydecanoyl-CoA <=> trans-Dec-2-enoyl-CoA + H2O (R04744, EC 4.2.1.17). Catalysed by enoyl-CoA hydratase: FFM53_011400; 3-hydroxyacyl-CoA dehydrogenase / enoyl-CoA hydratase / 3-hydroxybutyryl-CoA epimerase: FFM53_010235.
15. (S)-Hydroxydecanoyl-CoA <=> 3-Oxodecanoyl-CoA. Reaction R04743. No gene is listed for this step.
16. 3-Oxodecanoyl-CoA <=> Octanoyl-CoA + Acetyl-CoA. Reaction R03778. No gene is listed for this step.
17. Octanoyl-CoA => trans-Oct-2-enoyl-CoA. Octanoyl-CoA + FAD <=> trans-Oct-2-enoyl-CoA + FADH2 (R03777, EC 1.3.8.7). Catalysed by acyl-CoA dehydrogenase: FFM53_014015, FFM53_035775.
18. trans-Oct-2-enoyl-CoA <=> (S)-3-Hydroxyoctanoyl-CoA. (S)-3-Hydroxyoctanoyl-CoA <=> trans-Oct-2-enoyl-CoA + H2O (R04746, EC 4.2.1.17). Catalysed by enoyl-CoA hydratase: FFM53_011400; 3-hydroxyacyl-CoA dehydrogenase / enoyl-CoA hydratase / 3-hydroxybutyryl-CoA epimerase: FFM53_010235.
19. (S)-3-Hydroxyoctanoyl-CoA <=> 3-Oxooctanoyl-CoA. (S)-3-Hydroxyoctanoyl-CoA + NAD+ <=> 3-Oxooctanoyl-CoA + NADH + H+ (R04745, EC 1.1.1.35). Catalysed by 3-hydroxyacyl-CoA dehydrogenase / enoyl-CoA hydratase / 3-hydroxybutyryl-CoA epimerase: FFM53_010235.
20. 3-Oxooctanoyl-CoA <=> Hexanoyl-CoA + Acetyl-CoA. Reaction R04747. No gene is listed for this step.
21. Hexanoyl-CoA => trans-Hex-2-enoyl-CoA. Hexanoyl-CoA + FAD <=> trans-Hex-2-enoyl-CoA + FADH2 (R04751, EC 1.3.8.1, 1.3.8.7). Catalysed by butyryl-CoA dehydrogenase: FFM53_035445; acyl-CoA dehydrogenase: FFM53_014015, FFM53_035775.
22. trans-Hex-2-enoyl-CoA <=> (S)-Hydroxyhexanoyl-CoA. (S)-Hydroxyhexanoyl-CoA <=> trans-Hex-2-enoyl-CoA + H2O (R04749, EC 4.2.1.17). Catalysed by enoyl-CoA hydratase: FFM53_011400; 3-hydroxyacyl-CoA dehydrogenase / enoyl-CoA hydratase / 3-hydroxybutyryl-CoA epimerase: FFM53_010235.
23. (S)-Hydroxyhexanoyl-CoA <=> 3-Oxohexanoyl-CoA. (S)-Hydroxyhexanoyl-CoA + NAD+ <=> 3-Oxohexanoyl-CoA + NADH + H+ (R04748, EC 1.1.1.35). Catalysed by 3-hydroxyacyl-CoA dehydrogenase / enoyl-CoA hydratase / 3-hydroxybutyryl-CoA epimerase: FFM53_010235.
24. 3-Oxohexanoyl-CoA <=> Butanoyl-CoA + Acetyl-CoA. Acetyl-CoA + Butanoyl-CoA <=> CoA + 3-Oxohexanoyl-CoA (R01177, EC 2.3.1.9). Catalysed by acetyl-CoA C-acetyltransferase: FFM53_010245, FFM53_013885, FFM53_024735, FFM53_035440.
25. Butanoyl-CoA => Crotonoyl-CoA. Butanoyl-CoA + FAD <=> FADH2 + Crotonoyl-CoA (R01175, EC 1.3.8.1, 1.3.8.7). Catalysed by butyryl-CoA dehydrogenase: FFM53_035445; acyl-CoA dehydrogenase: FFM53_014015, FFM53_035775.
26. Crotonoyl-CoA <=> (S)-3-Hydroxybutanoyl-CoA. (S)-3-Hydroxybutanoyl-CoA <=> Crotonoyl-CoA + H2O (R03026, EC 4.2.1.17). Catalysed by enoyl-CoA hydratase: FFM53_011400; 3-hydroxyacyl-CoA dehydrogenase / enoyl-CoA hydratase / 3-hydroxybutyryl-CoA epimerase: FFM53_010235.
27. (S)-3-Hydroxybutanoyl-CoA <=> Acetoacetyl-CoA. (S)-3-Hydroxybutanoyl-CoA + NAD+ <=> Acetoacetyl-CoA + NADH + H+ (R01975, EC 1.1.1.35). Catalysed by 3-hydroxyacyl-CoA dehydrogenase / enoyl-CoA hydratase / 3-hydroxybutyryl-CoA epimerase: FFM53_010235.
28. Acetoacetyl-CoA <=> Acetyl-CoA. 2 Acetyl-CoA <=> CoA + Acetoacetyl-CoA (R00238, EC 2.3.1.9). Catalysed by acetyl-CoA C-acetyltransferase: FFM53_010245, FFM53_013885, FFM53_024735, FFM53_035440.

Further reactions
Hexadecanoic acid <=> Palmitoyl-CoA. ATP + Hexadecanoic acid + CoA <=> AMP + Palmitoyl-CoA + Diphosphate (R01280, EC 6.2.1.3). Catalysed by long-chain-fatty-acid---CoA ligase: FFM53_010690.
(S)-3-Hydroxybutanoyl-CoA <=> (R)-3-Hydroxybutanoyl-CoA (R03276, EC 5.1.2.3). Catalysed by 3-hydroxyacyl-CoA dehydrogenase / enoyl-CoA hydratase / 3-hydroxybutyryl-CoA epimerase: FFM53_010235.
Acyl-carrier protein + Long-chain fatty acid <=> Long-chain acyl-[acyl-carrier protein]. ATP + Long-chain fatty acid + Acyl-carrier protein <=> AMP + Diphosphate + Long-chain acyl-[acyl-carrier protein] (R01406, EC 6.2.1.20). Catalysed by acyl-[acyl-carrier-protein]-phospholipid O-acyltransferase / long-chain-fatty-acid--[acyl-carrier-protein] ligase: FFM53_007710.
Glutaryl-CoA => Crotonoyl-CoA. Glutaryl-CoA + FAD <=> FADH2 + Crotonoyl-CoA + CO2 (R02487, EC 1.3.8.6). Catalysed by glutaryl-CoA dehydrogenase: FFM53_029850, FFM53_034540.
Primary alcohol <=> Aldehyde. Primary alcohol + NAD+ <=> Aldehyde + NADH + H+ (R00623, EC 1.1.1.1). Catalysed by alcohol dehydrogenase: FFM53_006445; S-(hydroxymethyl)glutathione dehydrogenase / alcohol dehydrogenase: FFM53_027565; alcohol dehydrogenase, propanol-preferring: FFM53_006445, FFM53_011740.
Aldehyde <=> Fatty acid. Aldehyde + NAD+ + H2O <=> Fatty acid + NADH + H+ (R00631, EC 1.2.1.3). Catalysed by aldehyde dehydrogenase (NAD+): FFM53_024295, FFM53_027205.
Oxidized rubredoxin => Reduced rubredoxin. 2 Reduced rubredoxin + NAD+ + H+ <=> 2 Oxidized rubredoxin + NADH (R02000, EC 1.18.1.3). Catalysed by 3-phenylpropionate/trans-cinnamate dioxygenase ferredoxin reductase component: FFM53_002620, FFM53_005530, FFM53_030915, FFM53_032430.

Modules complete in this genome
beta-Oxidation, acyl-CoA synthesis (M00086)
